Organism: Streptomyces boncukensis. Proteins placed by automatic annotation (unreviewed entries).

Member: N-acetylmuramic acid 6-phosphate etherase (EC 4.2.1.126). Genes: murQ (G5C65_37290, A0A6G4X8K6)
  N-acetyl-D-muramate 6-phosphate + H2O = N-acetyl-D-glucosamine 6-phosphate + (R)-lactate [RHEA:26410]

Pathway: N-acetylmuramate degradation (amino-sugar metabolism) in Streptomyces boncukensis.
